Organism: Haloplanus salinarum. Proteins placed by automatic annotation (unreviewed entries).

Other members. Genes: EI982_17625 (A0A6B9FBY1)

Pathway: UDP-alpha-D-xylose biosynthesis (nucleotide-sugar biosynthesis) in Haloplanus salinarum.
